# Protein biosynthesis > ribosome biogenesis > large ribosomal subunit (LSU) > LSU processome

Organism: Calamus simplicifolius
Source: MapMan bin assignment (PLAZA 5.0)

Protein biosynthesis > ribosome biogenesis > large ribosomal subunit (LSU) > LSU processome > pre-60S ribosomal subunit nuclear assembly (35):
CALSI_Maker00001028, CALSI_Maker00001168, CALSI_Maker00002030, CALSI_Maker00003073, CALSI_Maker00004442, CALSI_Maker00006929, CALSI_Maker00007673, CALSI_Maker00009001, CALSI_Maker00010772, CALSI_Maker00012051, CALSI_Maker00012150, CALSI_Maker00013596, CALSI_Maker00014180, CALSI_Maker00014181, CALSI_Maker00022854, CALSI_Maker00026013, CALSI_Maker00026212, CALSI_Maker00026255, CALSI_Maker00027288, CALSI_Maker00027649, CALSI_Maker00028816, CALSI_Maker00028831, CALSI_Maker00029480, CALSI_Maker00029736, CALSI_Maker00029844,
CALSI_Maker00033012, CALSI_Maker00034351, CALSI_Maker00039560, CALSI_Maker00039561, CALSI_Maker00040126, CALSI_Maker00042986, CALSI_Maker00043750, CALSI_Maker00048486, CALSI_Maker00050053, CALSI_Maker00051044

Protein biosynthesis > ribosome biogenesis > large ribosomal subunit (LSU) > LSU processome > pre-60S ribosomal subunit nuclear export (35):
CALSI_Maker00029114, CALSI_Maker00005604, CALSI_Maker00046534, CALSI_Maker00011692, CALSI_Maker00028507, CALSI_Maker00002080, CALSI_Maker00046513, CALSI_Maker00016289, CALSI_Maker00027196, CALSI_Maker00031828, CALSI_Maker00015672, CALSI_Maker00008752, CALSI_Maker00002899, CALSI_Maker00023066, CALSI_Maker00028486, CALSI_Maker00031943, CALSI_Maker00047152, CALSI_Maker00043007, CALSI_Maker00002077, CALSI_Maker00047153, CALSI_Maker00046268, CALSI_Maker00025739, CALSI_Maker00028463, CALSI_Maker00046517, CALSI_Maker00004277,
CALSI_Maker00028532, CALSI_Maker00031377, CALSI_Maker00023877, CALSI_Maker00033451, CALSI_Maker00042593, CALSI_Maker00047144, CALSI_Maker00029110, CALSI_Maker00049174, CALSI_Maker00035154, CALSI_Maker00039974

Protein biosynthesis > ribosome biogenesis > large ribosomal subunit (LSU) > LSU processome > 60S ribosomal subunit cytoplasmic maturation (17):
CALSI_Maker00002653, CALSI_Maker00006773, CALSI_Maker00011143, CALSI_Maker00012326, CALSI_Maker00012337, CALSI_Maker00015802, CALSI_Maker00019419, CALSI_Maker00028702, CALSI_Maker00030947, CALSI_Maker00031546, CALSI_Maker00034230, CALSI_Maker00034288, CALSI_Maker00036855, CALSI_Maker00037603, CALSI_Maker00046419, CALSI_Maker00046421, CALSI_Maker00048930

Identifier: 17.1.2.2
Parent bin: Protein biosynthesis > ribosome biogenesis > large ribosomal subunit (LSU)
Child terms with annotated genes: Protein biosynthesis > ribosome biogenesis > large ribosomal subunit (LSU) > LSU processome > pre-60S ribosomal subunit nuclear assembly (35); Protein biosynthesis > ribosome biogenesis > large ribosomal subunit (LSU) > LSU processome > pre-60S ribosomal subunit nuclear export (35); Protein biosynthesis > ribosome biogenesis > large ribosomal subunit (LSU) > LSU processome > 60S ribosomal subunit cytoplasmic maturation (17)
